One subsystem of EMBL GEMs Microbacteriaceae bacterium Alg239 V181, a genome-scale metabolic model of Microbacteriaceae bacterium Alg239 V181: 16 reactions and 23 genes.
The model file names no subsystems; reactions are grouped by the subsystem or pathway that their identifiers have in BiGG, VMH, KEGG or MetaCyc, so a group may be only a fragment of its pathway.

1. Cytochrome oxidase bd (plastocianine-8  2 protons) (periplasm)
   0.5 O2 + Plastoquinol → H2O + Plastoquinone  (periplasm)

2. Cytochrome oxidase bo3 (ubiquinol-8: 2.5 protons)
   2.5 H+ [cytosol] + 0.5 O2 [cytosol] + Ubiquinol-8 [cytosol] → H2O [cytosol] + Ubiquinone-8 [cytosol] + 2.5 H+ [extracellular space]

3. L-Lactate dehydrogenase (ubiquinone), EC 1.1.2.3
   L-Lactate + Ubiquinone-8 → Pyruvate + Ubiquinol-8  (cytosol)
   Genes: WP_071044414.1

4. Pyruvate oxidase
   H2O + Pyruvate + Ubiquinone-8 → Acetate + CO2 + Ubiquinol-8  (cytosol)
   Genes: WP_071045255.1

5. NADH dehydrogenase (ubiquinone-8 )
   H+ + NADH + Ubiquinone-8 → NAD+ + Ubiquinol-8  (cytosol)
   Genes: WP_071043356.1 or WP_071043634.1

6. NADPH Quinone Reductase (Ubiquinone-8)
   H+ + NADPH + Ubiquinone-8 → NADP+ + Ubiquinol-8  (cytosol)
   Genes: WP_071043083.1 or WP_071043338.1

7. NAD transhydrogenase, EC 1.6.1.3
   NAD+ + NADPH → NADH + NADP+  (cytosol)
   Genes: WP_071045516.1

8. QRr
   H+ + NADPH + Ubiquinone → NADP+ + Ubiquinol  (cytosol)
   Genes: WP_071044639.1

9. Thioredoxin reductase (NADPH), EC 1.8.1.9
   H+ + NADPH + Oxidized thioredoxin → NADP+ + Reduced thioredoxin  (cytosol)
   Genes: WP_071043249.1 or WP_071045089.1 or WP_083336457.1 or WP_083336637.1

10. CYO1a
   2 H+ [cytosol] + 2 Ferricytochrome c [cytosol] + Ubiquinol [cytosol] → 2 H+ [extracellular space] + 2 Ferrocytochrome c C42H53FeN8O6S2 [cytosol] + Ubiquinone [cytosol]
   Genes: WP_071043646.1 and WP_071043647.1 and WP_071043648.1

11. CYO1b
   0.5 O2 + 2 Ferrocytochrome c C42H53FeN8O6S2 → H2O + 2 Ferricytochrome c  (cytosol)
   Genes: WP_071043645.1 and WP_071043652.1 and WP_071043754.1 and WP_083336396.1

12. Cytochrome oxidase bd (menaquinol-8: 2 protons) (periplasm)
   2 H+ [cytosol] + Menaquinol 8 [cytosol] + 0.5 O2 [cytosol] → H2O [cytosol] + Menaquinone 8 [cytosol] + 2 H+ [periplasm]
   Genes: WP_071044390.1 and WP_071044391.1 and WP_071044392.1 and WP_071044550.1

13. L-Lactate dehydrogenase (menaquinone), EC 1.1.2.3
   L-Lactate + Menaquinone 8 → Menaquinol 8 + Pyruvate  (cytosol)
   Genes: WP_071044414.1

14. NADH dehydrogenase (menaquinone-8 & 0 protons)
   H+ + Menaquinone 8 + NADH → Menaquinol 8 + NAD+  (cytosol)
   Genes: WP_071043356.1 or WP_071043634.1

15. Dimethyl sulfoxide reductase (Demethylmenaquinol 8)
   2-Demethylmenaquinol 8 [cytosol] + Dimethyl sulfoxide [extracellular space] → 2-Demethylmenaquinone 8 [cytosol] + Dimethyl sulfide [extracellular space] + H2O [extracellular space]

16. NADH dehydrogenase (demethylmenaquinone-8 & 0 protons)
   2-Demethylmenaquinone 8 + H+ + NADH → 2-Demethylmenaquinol 8 + NAD+  (cytosol)
   Genes: WP_071043356.1 or WP_071043634.1

Genes: WP_071043646.1, WP_071043647.1, WP_071043648.1, WP_071043645.1, WP_071043652.1, WP_071043754.1, WP_083336396.1, WP_071044390.1, WP_071044391.1, WP_071044392.1, WP_071044550.1, WP_071044414.1, WP_071043356.1, WP_071043634.1, WP_071043083.1, WP_071043338.1, WP_071045516.1, WP_071045255.1, WP_071044639.1, WP_071043249.1, WP_071045089.1, WP_083336457.1, WP_083336637.1

Subsystem: Oxidative Phosphorylation